Alanine, aspartate and glutamate metabolism - Alteromonas mediterranea U8
KEGG pathway amao00250
Organism: Alteromonas mediterranea U8 (Prokaryotes > Bacteria > other Gammaproteobacteria > Alteromonas)
Derived from the reference map by orthology, which does not show that the pathway is active here.
Class: Metabolism > Amino acid metabolism

[GABA (gamma-Aminobutyrate) shunt (module M00027, partly present)]
1. L-Glutamate => 4-Aminobutanoate. L-Glutamate <=> 4-Aminobutanoate + CO2 (R00261, EC 4.1.1.15). Catalysed by glutamate decarboxylase: I634_17560.
2. 4-Aminobutanoate <=> Succinate semialdehyde. Reaction R01648 or R10178. No gene is listed for this step.
3. Succinate semialdehyde => Succinate. Succinate semialdehyde + NAD+ + H2O <=> Succinate + NADH + H+ (R00713, EC 1.2.1.16). Catalysed by succinate-semialdehyde dehydrogenase / glutarate-semialdehyde dehydrogenase: I634_18695. Alternatively: Succinate semialdehyde + NADP+ + H2O <=> Succinate + NADPH + H+ (R00714, EC 1.2.1.16, 1.2.1.79). Catalysed by succinate-semialdehyde dehydrogenase / glutarate-semialdehyde dehydrogenase: I634_18695.

[Further reactions]
- L-Glutamate <=> Ammonia + 2-Oxoglutarate. L-Glutamate + NAD+ + H2O <=> 2-Oxoglutarate + Ammonia + NADH + H+ (R00243, EC 1.4.1.2). Catalysed by glutamate dehydrogenase: I634_10150.
- L-Glutamate <=> Ammonia + 2-Oxoglutarate. L-Glutamate + NADP+ + H2O <=> 2-Oxoglutarate + Ammonia + NADPH + H+ (R00248, EC 1.4.1.13, 1.4.1.4). Catalysed by glutamate dehydrogenase (NADP+): I634_09125; glutamate synthase (NADPH) large chain: gltB (I634_15240); glutamate synthase (NADPH) small chain: gltD (I634_15245).
- L-Glutamine + 2-Oxoglutarate => L-Glutamate. 2 L-Glutamate + NADP+ <=> L-Glutamine + 2-Oxoglutarate + NADPH + H+ (R00114, EC 1.4.1.13). Catalysed by glutamate synthase (NADPH) large chain: gltB; glutamate synthase (NADPH) small chain: gltD.
- L-Glutamate => L-Glutamine. ATP + L-Glutamate + Ammonia <=> ADP + Orthophosphate + L-Glutamine (R00253, EC 6.3.1.2). Catalysed by glutamine synthetase: I634_15440.
- L-Glutamine => Ammonia + L-Glutamate. L-Glutamine + H2O <=> L-Glutamate + Ammonia (R00256, EC 3.5.1.2, 6.3.5.5). Catalysed by glutaminase: I634_13415; carbamoyl-phosphate synthase large subunit: carB (I634_07175); carbamoyl-phosphate synthase small subunit: I634_07170.
- L-Glutamine => Carbamoyl phosphate. 2 ATP + L-Glutamine + HCO3- + H2O <=> 2 ADP + Orthophosphate + L-Glutamate + Carbamoyl phosphate (R00575, EC 6.3.5.5). Catalysed by carbamoyl-phosphate synthase large subunit: carB; carbamoyl-phosphate synthase small subunit: I634_07170.
- L-Glutamine => D-Glucosamine 6-phosphate. L-Glutamine + D-Fructose 6-phosphate <=> L-Glutamate + D-Glucosamine 6-phosphate (R00768, EC 2.6.1.16). Catalysed by glutamine---fructose-6-phosphate transaminase (isomerizing): I634_18270.
- L-Glutamine => 5-Phosphoribosylamine. 5-Phosphoribosylamine + Diphosphate + L-Glutamate <=> L-Glutamine + 5-Phospho-alpha-D-ribose 1-diphosphate + H2O (R01072, EC 2.4.2.14). Catalysed by amidophosphoribosyltransferase: I634_12125.
- (S)-1-Pyrroline-5-carboxylate <=> L-Glutamate. (S)-1-Pyrroline-5-carboxylate + NAD+ + 2 H2O <=> L-Glutamate + NADH + H+ (R00707, EC 1.2.1.88). Catalysed by RHH-type transcriptional regulator, proline utilization regulon repressor / proline dehydrogenase / delta 1-pyrroline-5-carboxylate dehydrogenase: I634_03240.
- (S)-1-Pyrroline-5-carboxylate <=> L-Glutamate. (S)-1-Pyrroline-5-carboxylate + NADP+ + 2 H2O <=> L-Glutamate + NADPH + H+ (R00708, EC 1.2.1.88). Catalysed by RHH-type transcriptional regulator, proline utilization regulon repressor / proline dehydrogenase / delta 1-pyrroline-5-carboxylate dehydrogenase: I634_03240.
- L-Alanine <=> Pyruvate. L-Alanine + 2-Oxoglutarate <=> Pyruvate + L-Glutamate (R00258, EC 2.6.1.2). Catalysed by alanine-synthesizing transaminase: I634_11195.
- Pyruvate => L-Alanine. L-Alanine + NAD+ + H2O <=> Pyruvate + Ammonia + NADH + H+ (R00396, EC 1.4.1.1). Catalysed by alanine dehydrogenase: I634_10635.
- L-Alanine => Pyruvate. L-Alanine + Glyoxylate <=> Pyruvate + Glycine (R00369, EC 2.6.1.44). Catalysed by alanine-glyoxylate transaminase / serine-glyoxylate transaminase / serine-pyruvate transaminase: I634_10075.
- L-Aspartate <=> Oxaloacetate. L-Aspartate + 2-Oxoglutarate <=> Oxaloacetate + L-Glutamate (R00355, EC 2.6.1.1). Catalysed by aspartate aminotransferase: I634_11020.
- L-Aspartate => Oxaloacetate. L-Aspartate + H2O + Oxygen <=> Oxaloacetate + Ammonia + Hydrogen peroxide (R00357, EC 1.4.3.16). Catalysed by L-aspartate oxidase: I634_12925.
- L-Asparagine => L-Aspartate. L-Asparagine + H2O <=> L-Aspartate + Ammonia (R00485, EC 3.5.1.1). Catalysed by L-asparaginase: ansA (I634_08975); L-asparaginase / beta-aspartyl-peptidase: I634_08165.
- N-Acetyl-L-aspartate => L-Aspartate. N-Acetyl-L-aspartate + H2O <=> Acetate + L-Aspartate (R00488, EC 3.5.1.15). Catalysed by aspartoacylase: I634_14590.
- L-Aspartate <=> L-Asparagine. ATP + L-Aspartate + L-Glutamine + H2O <=> AMP + Diphosphate + L-Asparagine + L-Glutamate (R00578, EC 6.3.5.4). Catalysed by asparagine synthase (glutamine-hydrolysing): asnB (I634_06165), I634_13530.
- L-Aspartate => N6-(1,2-Dicarboxyethyl)-AMP. GTP + IMP + L-Aspartate <=> GDP + Orthophosphate + N6-(1,2-Dicarboxyethyl)-AMP (R01135, EC 6.3.4.4). Catalysed by adenylosuccinate synthase: I634_02900.
- N6-(1,2-Dicarboxyethyl)-AMP => Fumarate. N6-(1,2-Dicarboxyethyl)-AMP <=> Fumarate + AMP (R01083, EC 4.3.2.2). Catalysed by adenylosuccinate lyase: I634_08880.
- L-Aspartate => N-Carbamoyl-L-aspartate. Carbamoyl phosphate + L-Aspartate <=> Orthophosphate + N-Carbamoyl-L-aspartate (R01397, EC 2.1.3.2). Catalysed by aspartate carbamoyltransferase catalytic subunit: I634_02400.
- L-Aspartate => N-(L-Arginino)succinate. ATP + L-Citrulline + L-Aspartate <=> AMP + Diphosphate + N-(L-Arginino)succinate (R01954, EC 6.3.4.5). Catalysed by argininosuccinate synthase: I634_02610.
- N-(L-Arginino)succinate => Fumarate. N-(L-Arginino)succinate <=> Fumarate + L-Arginine (R01086, EC 4.3.2.1). Catalysed by argininosuccinate lyase: I634_02605.
